Organism: Leptospira biflexa serovar Patoc strain 'Patoc 1 (Paris)'. Proteins placed by automatic annotation (unreviewed entries).

Sub-pathway: (S)-dihydroorotate from bicarbonate
Step 1 of 3: carbamoyl-phosphate synthase (glutamine-hydrolyzing) (EC 6.3.5.5); glutaminase (EC 3.5.1.2). Genes: carA (LEPBI_I0815, B0SLP1)
  hydrogencarbonate + L-glutamine + 2 ATP + H2O = carbamoyl phosphate + L-glutamate + 2 ADP + phosphate + 2 H(+) [RHEA:18633]
  L-glutamine + H2O = L-glutamate + NH4(+) [RHEA:15889]
Step 1 of 3: carbamoyl-phosphate synthase (glutamine-hydrolyzing) (EC 6.3.5.5); carbamoyl-phosphate synthase (ammonia) (EC 6.3.4.16). Genes: carB (LEPBI_I1281, B0SP67)
  hydrogencarbonate + L-glutamine + 2 ATP + H2O = carbamoyl phosphate + L-glutamate + 2 ADP + phosphate + 2 H(+) [RHEA:18633]
  hydrogencarbonate + NH4(+) + 2 ATP = carbamoyl phosphate + 2 ADP + phosphate + 2 H(+) [RHEA:18029]

Sub-pathway: orotate from (S)-dihydroorotate (quinone route)
Step 1 of 1: dihydroorotate dehydrogenase (quinone) (EC 1.3.5.2). Genes: pyrD (LEPBI_I0092, B0SJR7)
  (S)-dihydroorotate + a quinone = orotate + a quinol [RHEA:30187]

Sub-pathway: UMP from orotate
Step 2 of 2: orotidine-5'-phosphate decarboxylase (EC 4.1.1.23). Genes: pyrF (LEPBI_II0110, B0STW2)
  orotidine 5'-phosphate + H(+) = UMP + CO2 [RHEA:11596]

Pathway: UMP biosynthesis via de novo pathway (pyrimidine metabolism) in Leptospira biflexa serovar Patoc strain 'Patoc 1 (Paris)'.
